# Purine metabolism - Dickeya solani IPO 2222
KEGG pathway dso00230
Organism: Dickeya solani IPO 2222 (Prokaryotes > Bacteria > Enterobacteria > Dickeya)
The steps and any description are KEGG's general ones. This genome's genes are matched to them by orthology.
Class: Metabolism > Nucleotide metabolism

## De novo purine biosynthesis, PRPP + glutamine => IMP (module M00048, complete in this genome)
1. 5-Phospho-alpha-D-ribose 1-diphosphate + L-Glutamine => 5-Phosphoribosylamine. 5-Phosphoribosylamine + Diphosphate + L-Glutamate <=> L-Glutamine + 5-Phospho-alpha-D-ribose 1-diphosphate + H2O (R01072, EC 2.4.2.14). Catalysed by amidophosphoribosyltransferase: A4U42_02005.
2. 5-Phosphoribosylamine => 5'-Phosphoribosylglycinamide. ATP + 5-Phosphoribosylamine + Glycine <=> ADP + Orthophosphate + 5'-Phosphoribosylglycinamide (R04144, EC 6.3.4.13). Catalysed by phosphoribosylamine---glycine ligase: A4U42_10385.
3. 5'-Phosphoribosylglycinamide => 5'-Phosphoribosyl-N-formylglycinamide. 10-Formyltetrahydrofolate + 5'-Phosphoribosylglycinamide <=> Tetrahydrofolate + 5'-Phosphoribosyl-N-formylglycinamide (R04325, EC 2.1.2.2). Catalysed by phosphoribosylglycinamide formyltransferase 1: purN (A4U42_14915). Alternatively: Formate + ATP + 5'-Phosphoribosylglycinamide <=> ADP + Orthophosphate + 5'-Phosphoribosyl-N-formylglycinamide (R06974, EC 6.3.1.21). Catalysed by phosphoribosylglycinamide formyltransferase 2: A4U42_19085.
4. 5'-Phosphoribosyl-N-formylglycinamide => 2-(Formamido)-N1-(5'-phosphoribosyl)acetamidine. ATP + 5'-Phosphoribosyl-N-formylglycinamide + L-Glutamine + H2O <=> ADP + Orthophosphate + 2-(Formamido)-N1-(5'-phosphoribosyl)acetamidine + L-Glutamate (R04463, EC 6.3.5.3). Catalysed by phosphoribosylformylglycinamidine synthase: A4U42_03290.
5. 2-(Formamido)-N1-(5'-phosphoribosyl)acetamidine => Aminoimidazole ribotide. ATP + 2-(Formamido)-N1-(5'-phosphoribosyl)acetamidine <=> ADP + Orthophosphate + Aminoimidazole ribotide (R04208, EC 6.3.3.1). Catalysed by phosphoribosylformylglycinamidine cyclo-ligase: A4U42_14920.
6. Aminoimidazole ribotide => 5-Carboxyamino-1-(5-phospho-D-ribosyl)imidazole. ATP + Aminoimidazole ribotide + HCO3- <=> ADP + Orthophosphate + 5-Carboxyamino-1-(5-phospho-D-ribosyl)imidazole (R07404, EC 6.3.4.18). Catalysed by 5-(carboxyamino)imidazole ribonucleotide synthase: A4U42_02720.
7. 5-Carboxyamino-1-(5-phospho-D-ribosyl)imidazole <=> 1-(5-Phospho-D-ribosyl)-5-amino-4-imidazolecarboxylate (R07405, EC 5.4.99.18). Catalysed by 5-(carboxyamino)imidazole ribonucleotide mutase: purE (A4U42_02715).
8. 1-(5-Phospho-D-ribosyl)-5-amino-4-imidazolecarboxylate <=> 1-(5'-Phosphoribosyl)-5-amino-4-(N-succinocarboxamide)-imidazole. ATP + 1-(5-Phospho-D-ribosyl)-5-amino-4-imidazolecarboxylate + L-Aspartate <=> ADP + Orthophosphate + 1-(5'-Phosphoribosyl)-5-amino-4-(N-succinocarboxamide)-imidazole (R04591, EC 6.3.2.6). Catalysed by phosphoribosylaminoimidazole-succinocarboxamide synthase: A4U42_14970.
9. 1-(5'-Phosphoribosyl)-5-amino-4-(N-succinocarboxamide)-imidazole <=> 1-(5'-Phosphoribosyl)-5-amino-4-imidazolecarboxamide. 1-(5'-Phosphoribosyl)-5-amino-4-(N-succinocarboxamide)-imidazole <=> Fumarate + 1-(5'-Phosphoribosyl)-5-amino-4-imidazolecarboxamide (R04559, EC 4.3.2.2). Catalysed by adenylosuccinate lyase: A4U42_20470, A4U42_07545.
10. 1-(5'-Phosphoribosyl)-5-amino-4-imidazolecarboxamide => 1-(5'-Phosphoribosyl)-5-formamido-4-imidazolecarboxamide. 10-Formyltetrahydrofolate + 1-(5'-Phosphoribosyl)-5-amino-4-imidazolecarboxamide <=> Tetrahydrofolate + 1-(5'-Phosphoribosyl)-5-formamido-4-imidazolecarboxamide (R04560, EC 2.1.2.3). Catalysed by phosphoribosylaminoimidazolecarboxamide formyltransferase / IMP cyclohydrolase: purH (A4U42_10390).
11. 1-(5'-Phosphoribosyl)-5-formamido-4-imidazolecarboxamide <=> IMP. IMP + H2O <=> 1-(5'-Phosphoribosyl)-5-formamido-4-imidazolecarboxamide (R01127, EC 3.5.4.10). Catalysed by phosphoribosylaminoimidazolecarboxamide formyltransferase / IMP cyclohydrolase: purH.

## Guanine ribonucleotide biosynthesis, IMP => GDP,GTP (module M00050, complete in this genome)
1. IMP => Xanthosine 5'-phosphate. IMP + NAD+ + H2O <=> Xanthosine 5'-phosphate + NADH + H+ (R01130, EC 1.1.1.205). Catalysed by IMP dehydrogenase: A4U42_03065.
2. Xanthosine 5'-phosphate => GMP. ATP + Xanthosine 5'-phosphate + Ammonia <=> AMP + Diphosphate + GMP (R01230, EC 6.3.5.2). Catalysed by GMP synthase (glutamine-hydrolysing): A4U42_01765, guaA (A4U42_03060). Alternatively: ATP + Xanthosine 5'-phosphate + L-Glutamine + H2O <=> AMP + Diphosphate + GMP + L-Glutamate (R01231, EC 6.3.5.2). Catalysed by GMP synthase (glutamine-hydrolysing): A4U42_01765, guaA.
3. GMP <=> GDP. ATP + GMP <=> ADP + GDP (R00332, EC 2.7.4.8). Catalysed by guanylate kinase: A4U42_08600.
4. GDP <=> GTP. ATP + GDP <=> ADP + GTP (R00330, EC 2.7.4.6). Catalysed by nucleoside-diphosphate kinase: A4U42_03130.

## Adenine ribonucleotide biosynthesis, IMP => ADP,ATP (module M00049, complete in this genome)
1. IMP => N6-(1,2-Dicarboxyethyl)-AMP. GTP + IMP + L-Aspartate <=> GDP + Orthophosphate + N6-(1,2-Dicarboxyethyl)-AMP (R01135, EC 6.3.4.4). Catalysed by adenylosuccinate synthase: A4U42_06045.
2. N6-(1,2-Dicarboxyethyl)-AMP => AMP. N6-(1,2-Dicarboxyethyl)-AMP <=> Fumarate + AMP (R01083, EC 4.3.2.2). Catalysed by adenylosuccinate lyase: A4U42_20470, A4U42_07545.
3. AMP <=> ADP. ATP + AMP <=> 2 ADP (R00127, EC 2.7.4.3). Catalysed by adenylate kinase: adk (A4U42_14700).
4. ADP <=> ATP. ATP + NDP <=> ADP + Nucleoside triphosphate (R00331, EC 2.7.4.6). Catalysed by nucleoside-diphosphate kinase: A4U42_03130.

## Deoxyribonucleotide biosynthesis, ADP/GDP/CDP/UDP => dATP/dGTP/dCTP/dUTP (module M00053, complete in this genome)
1. ADP => dADP. dADP + Thioredoxin disulfide + H2O <=> Thioredoxin + ADP (R02017, EC 1.17.4.1). Catalysed by ribonucleoside-diphosphate reductase alpha chain: A4U42_03670, A4U42_14775; ribonucleoside-diphosphate reductase beta chain: A4U42_03675, A4U42_14770.
2. dADP <=> dATP. ATP + dADP <=> ADP + dATP (R01137, EC 2.7.4.6). Catalysed by nucleoside-diphosphate kinase: A4U42_03130.
3. New starting compound: GDP => dGDP. dGDP + Thioredoxin disulfide + H2O <=> GDP + Thioredoxin (R02019, EC 1.17.4.1). Catalysed by ribonucleoside-diphosphate reductase alpha chain: A4U42_03670, A4U42_14775; ribonucleoside-diphosphate reductase beta chain: A4U42_03675, A4U42_14770.
4. dGDP <=> dGTP. ATP + dGDP <=> ADP + dGTP (R01857, EC 2.7.4.6). Catalysed by nucleoside-diphosphate kinase: A4U42_03130.
5. New starting compound: CDP => dCDP. dCDP + Thioredoxin disulfide + H2O <=> Thioredoxin + CDP (R02024, EC 1.17.4.1). Catalysed by ribonucleoside-diphosphate reductase alpha chain: A4U42_03670, A4U42_14775; ribonucleoside-diphosphate reductase beta chain: A4U42_03675, A4U42_14770.
6. dCDP => dCTP. ATP + dCDP <=> ADP + dCTP (R02326, EC 2.7.4.6). Catalysed by nucleoside-diphosphate kinase: A4U42_03130.
7. New starting compound: UDP => dUDP. dUDP + Thioredoxin disulfide + H2O <=> Thioredoxin + UDP (R02018, EC 1.17.4.1). Catalysed by ribonucleoside-diphosphate reductase alpha chain: A4U42_03670, A4U42_14775; ribonucleoside-diphosphate reductase beta chain: A4U42_03675, A4U42_14770.
8. dUDP => dUTP. ATP + dUDP <=> ADP + dUTP (R02331, EC 2.7.4.6). Catalysed by nucleoside-diphosphate kinase: A4U42_03130.

## Purine degradation, xanthine => urea (module M00546, partly present)
1. Xanthine => Urate. Reaction R02103 or R02107. No gene is listed for this step.
2. Urate => 5-Hydroxyisourate. Urate + NADH + H+ + Oxygen <=> 5-Hydroxyisourate + NAD+ + H2O (R09514, EC 1.14.13.113). Catalysed by FAD-dependent urate hydroxylase: A4U42_11715.
3. 5-Hydroxyisourate => 5-Hydroxy-2-oxo-4-ureido-2,5-dihydro-1H-imidazole-5-carboxylate. 5-Hydroxyisourate + H2O <=> 5-Hydroxy-2-oxo-4-ureido-2,5-dihydro-1H-imidazole-5-carboxylate (R06601, EC 3.5.2.17). Catalysed by 5-hydroxyisourate hydrolase: A4U42_11690.
4. 5-Hydroxy-2-oxo-4-ureido-2,5-dihydro-1H-imidazole-5-carboxylate => (S)-Allantoin. 5-Hydroxy-2-oxo-4-ureido-2,5-dihydro-1H-imidazole-5-carboxylate <=> (S)-Allantoin + CO2 (R06604, EC 4.1.1.97). Catalysed by 2-oxo-4-hydroxy-4-carboxy-5-ureidoimidazoline decarboxylase: A4U42_11695.
5. (S)-Allantoin <=> Allantoate. (S)-Allantoin + H2O <=> Allantoate (R02425, EC 3.5.2.5). Catalysed by allantoinase: A4U42_04270.
6. Allantoate <=> Urea. Reaction R02422. No gene is listed for this step.

## Adenine ribonucleotide degradation, AMP => Urate (module M00958, partly present)
1. AMP => IMP. Reaction R00181. No gene is listed for this step.
2. IMP => Inosine. IMP + H2O <=> Inosine + Orthophosphate (R01126, EC 3.1.3.5, 3.1.3.-). Catalysed by 5'-nucleotidase / UDP-sugar diphosphatase: ushA (A4U42_14715); GMP/IMP 5'-nucleotidase: A4U42_07180.
3. From the substrate of step 1: AMP => Adenosine. AMP + H2O <=> Adenosine + Orthophosphate (R00183, EC 3.1.3.5). Catalysed by 5'-nucleotidase / UDP-sugar diphosphatase: ushA.
4. Adenosine => Inosine. Adenosine + H2O <=> Inosine + Ammonia (R01560, EC 3.5.4.4). Catalysed by adenosine deaminase: A4U42_19560; purine-nucleoside/S-methyl-5'-thioadenosine phosphorylase / adenosine deaminase: A4U42_03745.
5. Inosine <=> Hypoxanthine. Inosine + Orthophosphate <=> Hypoxanthine + alpha-D-Ribose 1-phosphate (R01863, EC 2.4.2.1). Catalysed by purine-nucleoside phosphorylase: deoD (A4U42_12365); purine-nucleoside/S-methyl-5'-thioadenosine phosphorylase / adenosine deaminase: A4U42_03745; purine/pyrimidine-nucleoside phosphorylase: A4U42_14295.
6. Hypoxanthine => Xanthine. Reaction R01768 or R01769. No gene is listed for this step.
7. Xanthine => Urate. Reaction R02103 or R02107. No gene is listed for this step.

## Guanine ribonucleotide degradation, GMP => Urate (module M00959, partly present)
1. GMP => Guanosine. GMP + H2O <=> Guanosine + Orthophosphate (R01227, EC 3.1.3.5, 3.1.3.-). Catalysed by 5'-nucleotidase / UDP-sugar diphosphatase: ushA; GMP/IMP 5'-nucleotidase: A4U42_07180.
2. Guanosine <=> Guanine. Guanosine + Orthophosphate <=> Guanine + alpha-D-Ribose 1-phosphate (R02147, EC 2.4.2.1). Catalysed by purine-nucleoside phosphorylase: deoD; purine-nucleoside/S-methyl-5'-thioadenosine phosphorylase / adenosine deaminase: A4U42_03745; purine/pyrimidine-nucleoside phosphorylase: A4U42_14295.
3. Guanine => Xanthine. Guanine + H2O <=> Xanthine + Ammonia (R01676, EC 3.5.4.3). Catalysed by guanine deaminase: A4U42_00075.
4. Xanthine => Urate. Reaction R02103 or R02107. No gene is listed for this step.

## Further reactions
* D-Ribose 5-phosphate => 5-Phospho-alpha-D-ribose 1-diphosphate. ATP + D-Ribose 5-phosphate <=> AMP + 5-Phospho-alpha-D-ribose 1-diphosphate (R01049, EC 2.7.6.1). Catalysed by ribose-phosphate pyrophosphokinase: A4U42_19930.
* 1-(5'-Phosphoribosyl)-5-amino-4-imidazolecarboxamide <=> 5-Amino-4-imidazolecarboxyamide. 1-(5'-Phosphoribosyl)-5-amino-4-imidazolecarboxamide + Diphosphate <=> 5-Amino-4-imidazolecarboxyamide + 5-Phospho-alpha-D-ribose 1-diphosphate (R04378, EC 2.4.2.7). Catalysed by adenine phosphoribosyltransferase: A4U42_14675.
* AMP => Adenine. AMP + H2O <=> Adenine + D-Ribose 5-phosphate (R00182, EC 3.2.2.4). Catalysed by AMP nucleosidase: A4U42_15860; pyrimidine/purine-5'-nucleotide nucleosidase: A4U42_13915.
* Hypoxanthine => IMP. IMP + Diphosphate <=> Hypoxanthine + 5-Phospho-alpha-D-ribose 1-diphosphate (R01132, EC 2.4.2.8). Catalysed by hypoxanthine phosphoribosyltransferase: A4U42_03615.
* Adenine <=> Deoxyadenosine. Deoxyadenosine + Orthophosphate <=> Adenine + 2-Deoxy-D-ribose 1-phosphate (R02557, EC 2.4.2.1). Catalysed by purine-nucleoside phosphorylase: deoD.
* dAMP <=> dADP. ATP + dAMP <=> ADP + dADP (R01547, EC 2.7.4.3). Catalysed by adenylate kinase: adk.
* dAMP <=> Deoxyadenosine. dAMP + H2O <=> Deoxyadenosine + Orthophosphate (R02088, EC 3.1.3.5, 3.1.3.89). Catalysed by 5'-deoxynucleotidase: A4U42_01925; 5'-nucleotidase / UDP-sugar diphosphatase: ushA.
* Deoxyadenosine => Deoxyinosine. Deoxyadenosine + H2O <=> Deoxyinosine + Ammonia (R02556, EC 3.5.4.4). Catalysed by adenosine deaminase: A4U42_19560.
* Deoxyinosine <=> Hypoxanthine. Deoxyinosine + Orthophosphate <=> Hypoxanthine + 2-Deoxy-D-ribose 1-phosphate (R02748, EC 2.4.2.1). Catalysed by purine-nucleoside phosphorylase: deoD.
* AMP <=> Adenine. AMP + Diphosphate <=> Adenine + 5-Phospho-alpha-D-ribose 1-diphosphate (R00190, EC 2.4.2.7). Catalysed by adenine phosphoribosyltransferase: A4U42_14675.
* Adenosine <=> Adenine. Adenosine + Orthophosphate <=> Adenine + alpha-D-Ribose 1-phosphate (R01561, EC 2.4.2.1). Catalysed by purine-nucleoside phosphorylase: deoD; purine-nucleoside/S-methyl-5'-thioadenosine phosphorylase / adenosine deaminase: A4U42_03745; purine/pyrimidine-nucleoside phosphorylase: A4U42_14295.
* Xanthine => Xanthosine 5'-phosphate. Xanthosine 5'-phosphate + Diphosphate <=> Xanthine + 5-Phospho-alpha-D-ribose 1-diphosphate (R02142, EC 2.4.2.22, 2.4.2.8). Catalysed by hypoxanthine phosphoribosyltransferase: A4U42_03615; xanthine phosphoribosyltransferase: A4U42_04130.
* Xanthosine 5'-phosphate => Xanthosine. Xanthosine 5'-phosphate + H2O <=> Xanthosine + Orthophosphate (R02719, EC 3.1.3.5). Catalysed by 5'-nucleotidase / UDP-sugar diphosphatase: ushA.
* Xanthosine <=> Xanthine. Xanthosine + Orthophosphate <=> Xanthine + alpha-D-Ribose 1-phosphate (R02297, EC 2.4.2.1). Catalysed by purine-nucleoside phosphorylase: deoD; purine/pyrimidine-nucleoside phosphorylase: A4U42_14295.
* (S)-Allantoin <=> (R)(-)-Allantoin (R03925, EC 5.1.99.3). Catalysed by allantoin racemase: A4U42_04275.
* Allantoate => (S)-Ureidoglycine. Allantoate + H2O <=> (S)-Ureidoglycine + Ammonia + CO2 (R02423, EC 3.5.3.9). Catalysed by allantoate deiminase: A4U42_04205.
* Oxalureate => Oxamate + Carbamoyl phosphate. Carbamoyl phosphate + Oxamate <=> Orthophosphate + Oxalureate (R02937, EC 2.1.3.5). Catalysed by oxamate carbamoyltransferase: A4U42_04250.
* Oxamate => Oxalate + Ammonia. Oxamate + H2O <=> Oxalate + Ammonia (R11617, EC 3.5.1.126). Catalysed by oxamate amidohydrolase: A4U42_04240.
* (S)-Ureidoglycine => Glycine + Oxalureate. (S)-Ureidoglycine + Glyoxylate <=> Glycine + Oxalureate (R10908, EC 2.6.1.112). Catalysed by (S)-ureidoglycine---glyoxylate transaminase: A4U42_04210.
* P1,P4-Bis(5'-adenosyl)tetraphosphate => ADP. P1,P4-Bis(5'-adenosyl)tetraphosphate + H2O <=> 2 ADP (R00125, EC 3.6.1.41). Catalysed by bis(5'-nucleosyl)-tetraphosphatase (symmetrical): apaH (A4U42_05735).
* ATP => AMP. ATP + H2O <=> AMP + Diphosphate (R00087, EC 3.6.1.9). Catalysed by nucleoside triphosphate diphosphatase: mazG (A4U42_04560).
* ATP => 3',5'-Cyclic AMP. ATP <=> 3',5'-Cyclic AMP + Diphosphate (R00089, EC 4.6.1.1). Catalysed by adenylate cyclase, class 1: cyaA (A4U42_07495); adenylate cyclase, class 2: A4U42_17790.
* 3',5'-Cyclic AMP => AMP. 3',5'-Cyclic AMP + H2O <=> AMP (R00191, EC 3.1.4.53). Catalysed by 3',5'-cyclic-AMP phosphodiesterase: A4U42_10875, A4U42_12635.
* ATP => dATP. ATP + Formate <=> dATP + CO2 + H2O (R11634, EC 1.1.98.6). Catalysed by ribonucleoside-triphosphate reductase (formate): A4U42_10990.
* GMP => IMP. IMP + Ammonia + NADP+ <=> GMP + NADPH + H+ (R01134, EC 1.7.1.7). Catalysed by GMP reductase: A4U42_05435.
* Guanine => GMP. GMP + Diphosphate <=> Guanine + 5-Phospho-alpha-D-ribose 1-diphosphate (R01229, EC 2.4.2.22, 2.4.2.8). Catalysed by hypoxanthine phosphoribosyltransferase: A4U42_03615; xanthine phosphoribosyltransferase: A4U42_04130.
* dGTP => dGMP. dGTP + H2O <=> dGMP + Diphosphate (R01855, EC 3.6.1.-). Catalysed by XTP/dITP diphosphohydrolase: A4U42_04885.
* dGMP <=> Deoxyguanosine. dGMP + H2O <=> Deoxyguanosine + Orthophosphate (R01968, EC 3.1.3.5, 3.1.3.89). Catalysed by 5'-deoxynucleotidase: A4U42_01925; 5'-nucleotidase / UDP-sugar diphosphatase: ushA.
* dGMP <=> dGDP. ATP + dGMP <=> ADP + dGDP (R02090, EC 2.7.4.8). Catalysed by guanylate kinase: A4U42_08600.
* N6-Succino-2-amino-2'-deoxyadenylate => dZMP. N6-Succino-2-amino-2'-deoxyadenylate <=> dZMP + Fumarate (R12851, EC 4.3.2.2). Catalysed by adenylosuccinate lyase: A4U42_20470, A4U42_07545.
* dZMP => dZDP. dZMP + ATP <=> dZDP + ADP (R12852, EC 2.7.4.8). Catalysed by guanylate kinase: A4U42_08600.
* dZDP => dZTP. dZDP + ATP <=> dZTP + ADP (R12853, EC 2.7.4.6). Catalysed by nucleoside-diphosphate kinase: A4U42_03130.
* Deoxyguanosine <=> Guanine. Deoxyguanosine + Orthophosphate <=> Guanine + 2-Deoxy-D-ribose 1-phosphate (R01969, EC 2.4.2.1). Catalysed by purine-nucleoside phosphorylase: deoD.
* dGTP => Deoxyguanosine. dGTP + H2O <=> Deoxyguanosine + Triphosphate (R01856, EC 3.1.5.1). Catalysed by dGTPase: A4U42_03500.
* GTP => GMP. GTP + H2O <=> GMP + Diphosphate (R00426, EC 3.6.1.9). Catalysed by nucleoside triphosphate diphosphatase: mazG.
* GTP => Guanosine 3'-diphosphate 5'-triphosphate. ATP + GTP <=> AMP + Guanosine 3'-diphosphate 5'-triphosphate (R00429, EC 2.7.6.5). Catalysed by GTP pyrophosphokinase: relA (A4U42_04565); GTP diphosphokinase / guanosine-3',5'-bis(diphosphate) 3'-diphosphatase: A4U42_08610.
* Guanosine 3'-diphosphate 5'-triphosphate <=> Guanosine 3',5'-bis(diphosphate). Guanosine 3'-diphosphate 5'-triphosphate + H2O <=> Guanosine 3',5'-bis(diphosphate) + Orthophosphate (R03409, EC 3.6.1.11, 3.6.1.40). Catalysed by exopolyphosphatase / guanosine-5'-triphosphate,3'-diphosphate pyrophosphatase: A4U42_02765, A4U42_07655.
* Guanosine 3',5'-bis(diphosphate) <=> GDP. Guanosine 3',5'-bis(diphosphate) + H2O <=> GDP + Diphosphate (R00336, EC 3.1.7.2). Catalysed by GTP diphosphokinase / guanosine-3',5'-bis(diphosphate) 3'-diphosphatase: A4U42_08610.
* GTP => 3',5'-Cyclic GMP. GTP <=> 3',5'-Cyclic GMP + Diphosphate (R00434, EC 4.6.1.1). Catalysed by adenylate cyclase, class 1: cyaA; adenylate cyclase, class 2: A4U42_17790.
* GTP => dGTP. GTP + Formate <=> dGTP + CO2 + H2O (R11633, EC 1.1.98.6). Catalysed by ribonucleoside-triphosphate reductase (formate): A4U42_10990.
* ITP => IDP. ITP + H2O <=> IDP + Orthophosphate (R00719, EC 3.6.1.73). Catalysed by inosine/xanthosine triphosphatase: yjjX (A4U42_05900).
* IDP <=> ITP. ATP + IDP <=> ADP + ITP (R00722, EC 2.7.4.6). Catalysed by nucleoside-diphosphate kinase: A4U42_03130.
* ITP => IMP. ITP + H2O <=> IMP + Diphosphate (R00720, EC 3.6.1.66). Catalysed by XTP/dITP diphosphohydrolase: A4U42_04885; nucleoside triphosphate diphosphatase: mazG.
* ADP-ribose => D-Ribose 5-phosphate. ADP-ribose + H2O <=> AMP + D-Ribose 5-phosphate (R01054, EC 3.6.1.13, 3.6.1.-). Catalysed by ADP-ribose diphosphatase: nudF (A4U42_10865); ADP compounds hydrolase: nudE (A4U42_07170).
* alpha-D-Ribose 1-phosphate <=> D-Ribose 5-phosphate (R01057, EC 5.4.2.2, 5.4.2.7). Catalysed by phosphoglucomutase: A4U42_15245; phosphopentomutase: A4U42_12360.
* XTP => Xanthosine 5'-phosphate. XTP + H2O <=> Xanthosine 5'-phosphate + Diphosphate (R02720, EC 3.6.1.66). Catalysed by XTP/dITP diphosphohydrolase: A4U42_04885.
* dIDP <=> dITP. ATP + dIDP <=> ADP + dITP (R03530, EC 2.7.4.6). Catalysed by nucleoside-diphosphate kinase: A4U42_03130.
* dITP => 2'-Deoxyinosine 5'-phosphate. dITP + H2O <=> 2'-Deoxyinosine 5'-phosphate + Diphosphate (R03531, EC 3.6.1.66). Catalysed by XTP/dITP diphosphohydrolase: A4U42_04885.
* 2',3'-Cyclic AMP => 3'-AMP. 2',3'-Cyclic AMP + H2O <=> 3'-AMP (R03537, EC 3.1.4.16). Catalysed by 2',3'-cyclic-nucleotide 2'-phosphodiesterase / 3'-nucleotidase: cpdB (A4U42_04730).
* 3'-AMP => Adenosine. 3'-AMP + H2O <=> Adenosine + Orthophosphate (R01562, EC 3.1.3.6). Catalysed by 2',3'-cyclic-nucleotide 2'-phosphodiesterase / 3'-nucleotidase: cpdB.
* 2',3'-Cyclic GMP => Guanosine 3'-phosphate. 2',3'-Cyclic GMP + H2O <=> Guanosine 3'-phosphate (R05135, EC 3.1.4.16). Catalysed by 2',3'-cyclic-nucleotide 2'-phosphodiesterase / 3'-nucleotidase: cpdB.
* Guanosine 3'-phosphate => Guanosine. Guanosine 3'-phosphate + H2O <=> Guanosine + Orthophosphate (R02148, EC 3.1.3.6). Catalysed by 2',3'-cyclic-nucleotide 2'-phosphodiesterase / 3'-nucleotidase: cpdB.
* Sulfate => Adenylyl sulfate. ATP + Sulfate <=> Diphosphate + Adenylyl sulfate (R00529, EC 2.7.7.4). Catalysed by sulfate adenylyltransferase subunit 1: cysN (A4U42_04485); sulfate adenylyltransferase subunit 2: A4U42_04490.
* Adenylyl sulfate => 3'-Phosphoadenylyl sulfate. ATP + Adenylyl sulfate <=> ADP + 3'-Phosphoadenylyl sulfate (R00509, EC 2.7.1.25). Catalysed by adenylylsulfate kinase: A4U42_04480.

## Modules complete in this genome
* De novo purine biosynthesis, PRPP + glutamine => IMP (M00048)
* Adenine ribonucleotide biosynthesis, IMP => ADP,ATP (M00049)
* Guanine ribonucleotide biosynthesis, IMP => GDP,GTP (M00050)
* Deoxyribonucleotide biosynthesis, ADP/GDP/CDP/UDP => dATP/dGTP/dCTP/dUTP (M00053)
* PRPP biosynthesis, ribose-5P => PRPP (M00005)
